CTP biosynthesis via salvage pathway in Sorghum bicolor

Class: Pyrimidine metabolism. Proteins placed by automatic annotation (unreviewed entries).

Sub-pathway: CTP from cytidine
Step 1 of 3: uridine/cytidine kinase (EC 2.7.1.48). Genes: SORBI_3002G257200 (C5X4P8), SORBI_3004G000100 (A0A194YM07)
  uridine + ATP = UMP + ADP + H(+) [RHEA:16825]
  cytidine + ATP = CMP + ADP + H(+) [RHEA:24674]
Step 1 of 3: uridine/cytidine kinase (EC 2.7.1.48). Genes: SORBI_3007G194700 (C5YI31), SORBI_3004G000100 (A0A194YLY2), SORBI_3008G190400 (A0A1B6PF25)
  cytidine + ATP = CMP + ADP + H(+) [RHEA:24674]
  uridine + ATP = UMP + ADP + H(+) [RHEA:16825]
